Tetrahydrofolate interconversion in Corynebacterium renale

Class: One-carbon metabolism. Proteins placed by automatic annotation (unreviewed entries).

Member: glycine hydroxymethyltransferase (EC 2.1.2.1). Genes: glyA (ATK06_2155, A0A2A9DR02)
  (6R)-5,10-methylene-5,6,7,8-tetrahydrofolate + glycine + H2O = (6S)-5,6,7,8-tetrahydrofolate + L-serine [RHEA:15481]
Member: methylenetetrahydrofolate reductase (NADH) (EC 1.5.1.54); methylenetetrahydrofolate reductase [NAD(P)H] (EC 1.5.1.20). Genes: ATK06_1253 (A0A2A9DN30)
  (6S)-5-methyl-5,6,7,8-tetrahydrofolate + NAD(+) = (6R)-5,10-methylene-5,6,7,8-tetrahydrofolate + NADH + H(+) [RHEA:19821]
Member: methylenetetrahydrofolate dehydrogenase (NADP(+)) (EC 1.5.1.5); methenyltetrahydrofolate cyclohydrolase (EC 3.5.4.9). Genes: folD (ATK06_0195, A0A2A9DL99)
  (6R)-5,10-methylene-5,6,7,8-tetrahydrofolate + NADP(+) = (6R)-5,10-methenyltetrahydrofolate + NADPH [RHEA:22812]
  (6R)-5,10-methenyltetrahydrofolate + H2O = (6R)-10-formyltetrahydrofolate + H(+) [RHEA:23700]
